Receptor: SCARF1
Organism: Macaca mulatta

Ligands in cell-cell communication lists:
1. CALR: listed by ConnectomeDB2025; inferred from the human pair; PMID 15371419
2. HSP90B1: listed by ConnectomeDB2025; inferred from the human pair; PMID 15371419